Organism: Populus trichocarpa
Source: MapMan bin assignment (PLAZA 5.0)

Genes assigned to this bin (1):
- LOC7468587 (zinc finger CCCH domain-containing protein 49)

MapMan bin: RNA processing > pre-mRNA splicing > spliceosome-associated non-snRNP MOS4-associated complex (MAC) > associated components > component MAC5
Identifier: 16.2.5.2.1
Parent bin: RNA processing > pre-mRNA splicing > spliceosome-associated non-snRNP MOS4-associated complex (MAC) > associated components
